Pathway: Pentose phosphate pathway - Eremothecium cymbalariae
KEGG pathway erc00030
Organism: Eremothecium cymbalariae (Eukaryotes > Fungi > Ascomycetes > Saccharomycetes)
Projected from a reference pathway through KEGG orthologs, so not all of it need apply to this organism.
Only part of this genome's gene assignments is listed here.
Class: Metabolism > Carbohydrate metabolism

[Pentose phosphate pathway (Pentose phosphate cycle) (module M00004, complete in this genome)]
(1) beta-D-Glucose 6-phosphate => D-Glucono-1,5-lactone 6-phosphate. beta-D-Glucose 6-phosphate + NADP+ <=> D-Glucono-1,5-lactone 6-phosphate + NADPH + H+ (R02736, EC 1.1.1.363, 1.1.1.49). Catalysed by glucose-6-phosphate 1-dehydrogenase: Ecym_6489. Alternatively: beta-D-Glucose 6-phosphate + NAD+ <=> D-Glucono-1,5-lactone 6-phosphate + NADH + H+ (R10907, EC 1.1.1.363). Catalysed by glucose-6-phosphate 1-dehydrogenase: Ecym_6489.
(2) D-Glucono-1,5-lactone 6-phosphate => 6-Phospho-D-gluconate. D-Glucono-1,5-lactone 6-phosphate + H2O <=> 6-Phospho-D-gluconate (R02035, EC 3.1.1.31). Catalysed by 6-phosphogluconolactonase: Ecym_2503, Ecym_5572.
(3) 6-Phospho-D-gluconate => D-Ribulose 5-phosphate. 6-Phospho-D-gluconate + NADP+ <=> D-Ribulose 5-phosphate + CO2 + NADPH + H+ (R01528, EC 1.1.1.44). Catalysed by 6-phosphogluconate dehydrogenase: Ecym_5108. Alternatively: 6-Phospho-D-gluconate + NAD+ <=> D-Ribulose 5-phosphate + CO2 + NADH + H+ (R10221, EC 1.1.1.343). Catalysed by 6-phosphogluconate dehydrogenase: Ecym_5108.
(4) D-Ribulose 5-phosphate <=> D-Xylulose 5-phosphate (R01529, EC 5.1.3.1). Catalysed by ribulose-phosphate 3-epimerase: Ecym_5219.
(5) From the product of step 3: D-Ribulose 5-phosphate <=> D-Ribose 5-phosphate. D-Ribose 5-phosphate <=> D-Ribulose 5-phosphate (R01056, EC 5.3.1.6). Catalysed by ribose 5-phosphate isomerase A: Ecym_5355.
(6) D-Ribose 5-phosphate + D-Xylulose 5-phosphate <=> Sedoheptulose 7-phosphate + D-Glyceraldehyde 3-phosphate. Sedoheptulose 7-phosphate + D-Glyceraldehyde 3-phosphate <=> D-Ribose 5-phosphate + D-Xylulose 5-phosphate (R01641, EC 2.2.1.1). Catalysed by transketolase: Ecym_3454.
(7) Sedoheptulose 7-phosphate + D-Glyceraldehyde 3-phosphate <=> D-Erythrose 4-phosphate + D-Fructose 6-phosphate (R08575, EC 2.2.1.2). Catalysed by transaldolase: Ecym_6140.
(8) D-Erythrose 4-phosphate + D-Xylulose 5-phosphate <=> D-Fructose 6-phosphate + D-Glyceraldehyde 3-phosphate. D-Fructose 6-phosphate + D-Glyceraldehyde 3-phosphate <=> D-Erythrose 4-phosphate + D-Xylulose 5-phosphate (R01067, EC 2.2.1.1). Catalysed by transketolase: Ecym_3454.
(9) D-Fructose 6-phosphate <=> alpha-D-Glucose 6-phosphate. alpha-D-Glucose 6-phosphate <=> D-Fructose 6-phosphate (R13199, EC 5.3.1.9). Catalysed by glucose-6-phosphate isomerase: Ecym_7041.
(10) alpha-D-Glucose 6-phosphate <=> beta-D-Glucose 6-phosphate (R02739, EC 5.3.1.9). Catalysed by glucose-6-phosphate isomerase: Ecym_7041.

[Formaldehyde assimilation, ribulose monophosphate pathway (module M00345, partly present)]
(1) D-Ribulose 5-phosphate + Formaldehyde <=> D-arabino-Hex-3-ulose 6-phosphate. Reaction R05338.
(2) D-arabino-Hex-3-ulose 6-phosphate <=> D-Fructose 6-phosphate. Reaction R05339.
(3) D-Fructose 6-phosphate => D-Fructose 1,6-bisphosphate. ATP + D-Fructose 6-phosphate <=> ADP + D-Fructose 1,6-bisphosphate (R00756, EC 2.7.1.11). Catalysed by 6-phosphofructokinase 1: Ecym_2114, Ecym_3522.
(4) D-Fructose 1,6-bisphosphate <=> D-Glyceraldehyde 3-phosphate. D-Fructose 1,6-bisphosphate <=> Glycerone phosphate + D-Glyceraldehyde 3-phosphate (R01068, EC 4.1.2.13). Catalysed by fructose-bisphosphate aldolase, class II: Ecym_4569.

[Further reactions]
- D-Ribose 5-phosphate <=> 5-Phospho-alpha-D-ribose 1-diphosphate. ATP + D-Ribose 5-phosphate <=> AMP + 5-Phospho-alpha-D-ribose 1-diphosphate (R01049, EC 2.7.6.1). Catalysed by ribose-phosphate pyrophosphokinase: Ecym_3241, Ecym_4684, Ecym_5240, Ecym_7243.
- D-Fructose 1,6-bisphosphate => D-Fructose 6-phosphate. D-Fructose 1,6-bisphosphate + H2O <=> D-Fructose 6-phosphate + Orthophosphate (R00762, EC 3.1.3.11). Catalysed by fructose-1,6-bisphosphatase I: Ecym_2774.
- alpha-D-Glucose 6-phosphate <=> beta-D-Fructose 6-phosphate (R02740, EC 5.3.1.9). Catalysed by glucose-6-phosphate isomerase: Ecym_7041.
- D-Ribose <=> D-Ribose 5-phosphate. ATP + D-Ribose <=> ADP + D-Ribose 5-phosphate (R01051, EC 2.7.1.15). Catalysed by ribokinase: Ecym_8139.
- alpha-D-Ribose 1-phosphate <=> D-Ribose 5-phosphate (R01057, EC 5.4.2.2). Catalysed by phosphoglucomutase: Ecym_2475, Ecym_4611.
- Deoxyribose <=> 2-Deoxy-D-ribose 5-phosphate. 2-Deoxy-D-ribose 5-phosphate + ADP <=> Deoxyribose + ATP (R02750, EC 2.7.1.15). Catalysed by ribokinase: Ecym_8139.

[Modules complete in this genome]
- Pentose phosphate pathway (Pentose phosphate cycle) (M00004)
- PRPP biosynthesis, ribose-5P => PRPP (M00005)
- Pentose phosphate pathway, oxidative phase, glucose-6P => ribulose-5P (M00006)
- Pentose phosphate pathway, non-oxidative phase, fructose-6P => ribose-5P (M00007)
